Clusters of the STRING functional association network
Organism: Fusarium kuroshium

Mixed, incl. Collagen formation, and Intermediate filament: CDV36_016639 (Velvet domain-containing protein); CDV36_016516 (Clr5 domain-containing protein); CDV36_015511 (Uncharacterized protein); CDV36_015218 (Fungal_trans domain-containing protein); CDV36_015000 (Uncharacterized protein); CDV36_014885 (TLC domain-containing protein); CDV36_014800 (Zn(2)-C6 fungal-type domain-containing protein); CDV36_014710 (Fungal_trans domain-containing protein); CDV36_014462 (Uncharacterized protein); CDV36_013384 (Uncharacterized protein); CDV36_012991 (Uncharacterized protein); CDV36_012495 (Fungal_trans domain-containing protein); CDV36_012309 (Acetate permease A); CDV36_012650 (Fungal_trans domain-containing protein); CDV36_012488 (Uncharacterized protein); CDV36_011983 (Uncharacterized protein); CDV36_011541 (Uncharacterized protein); CDV36_010352 (Uncharacterized protein); CDV36_009870 (Uncharacterized protein); CDV36_009120 (Uncharacterized protein); CDV36_008510 (Uncharacterized protein); CDV36_008499 (F-box domain-containing protein); CDV36_007923 (Uncharacterized protein); CDV36_008140 (Uncharacterized protein); CDV36_007790 (Uncharacterized protein); CDV36_006965 (Uncharacterized protein); CDV36_006942 (DUF3883 domain-containing protein); CDV36_006686 (Uncharacterized protein); CDV36_006635 (Uncharacterized protein); CDV36_006299 (MFS domain-containing protein); CDV36_005459 (Uncharacterized protein); CDV36_005458 (Uncharacterized protein); CDV36_004874 (Uncharacterized protein); CDV36_004426 (Zn(2)-C6 fungal-type domain-containing protein); CDV36_004386 (Calpain catalytic domain-containing protein); CDV36_003113 (GH16 domain-containing protein); CDV36_002330 (Uncharacterized protein); CDV36_001309 (Uncharacterized protein); CDV36_001171 (Uncharacterized protein); CDV36_000973 (ANK_REP_REGION domain-containing protein); CDV36_000972 (Uncharacterized protein); CDV36_001031 (Uncharacterized protein); CDV36_000894 (Uncharacterized protein); CDV36_000291 (Astacin domain-containing protein)
Mixed, incl. Intermediate filament, and Collagen formation: CDV36_016639 (Velvet domain-containing protein); CDV36_016516 (Clr5 domain-containing protein); CDV36_015218 (Fungal_trans domain-containing protein); CDV36_015000 (Uncharacterized protein); CDV36_014885 (TLC domain-containing protein); CDV36_014800 (Zn(2)-C6 fungal-type domain-containing protein); CDV36_014710 (Fungal_trans domain-containing protein); CDV36_013384 (Uncharacterized protein); CDV36_012991 (Uncharacterized protein); CDV36_012495 (Fungal_trans domain-containing protein); CDV36_012309 (Acetate permease A); CDV36_012488 (Uncharacterized protein); CDV36_011983 (Uncharacterized protein); CDV36_011541 (Uncharacterized protein); CDV36_010352 (Uncharacterized protein); CDV36_009870 (Uncharacterized protein); CDV36_009120 (Uncharacterized protein); CDV36_008510 (Uncharacterized protein); CDV36_007923 (Uncharacterized protein); CDV36_008140 (Uncharacterized protein); CDV36_007790 (Uncharacterized protein); CDV36_006965 (Uncharacterized protein); CDV36_006942 (DUF3883 domain-containing protein); CDV36_006686 (Uncharacterized protein); CDV36_006635 (Uncharacterized protein); CDV36_006299 (MFS domain-containing protein); CDV36_005459 (Uncharacterized protein); CDV36_005458 (Uncharacterized protein); CDV36_004426 (Zn(2)-C6 fungal-type domain-containing protein); CDV36_004386 (Calpain catalytic domain-containing protein); CDV36_003113 (GH16 domain-containing protein); CDV36_001309 (Uncharacterized protein); CDV36_001171 (Uncharacterized protein); CDV36_000973 (ANK_REP_REGION domain-containing protein); CDV36_000972 (Uncharacterized protein); CDV36_001031 (Uncharacterized protein); CDV36_000894 (Uncharacterized protein); CDV36_000291 (Astacin domain-containing protein)
Mixed, incl. Collagen formation, and Intermediate filament: CDV36_016639 (Velvet domain-containing protein); CDV36_016516 (Clr5 domain-containing protein); CDV36_015218 (Fungal_trans domain-containing protein); CDV36_015000 (Uncharacterized protein); CDV36_014885 (TLC domain-containing protein); CDV36_014710 (Fungal_trans domain-containing protein); CDV36_012991 (Uncharacterized protein); CDV36_012495 (Fungal_trans domain-containing protein); CDV36_012309 (Acetate permease A); CDV36_012488 (Uncharacterized protein); CDV36_011983 (Uncharacterized protein); CDV36_011541 (Uncharacterized protein); CDV36_010352 (Uncharacterized protein); CDV36_009870 (Uncharacterized protein); CDV36_009120 (Uncharacterized protein); CDV36_008510 (Uncharacterized protein); CDV36_007923 (Uncharacterized protein); CDV36_008140 (Uncharacterized protein); CDV36_006942 (DUF3883 domain-containing protein); CDV36_006635 (Uncharacterized protein); CDV36_006299 (MFS domain-containing protein); CDV36_004386 (Calpain catalytic domain-containing protein); CDV36_001309 (Uncharacterized protein); CDV36_001171 (Uncharacterized protein); CDV36_000973 (ANK_REP_REGION domain-containing protein); CDV36_000972 (Uncharacterized protein); CDV36_001031 (Uncharacterized protein)
Mixed, incl. Lipid homeostasis, and Intermediate filament: CDV36_016639 (Velvet domain-containing protein); CDV36_015218 (Fungal_trans domain-containing protein); CDV36_015000 (Uncharacterized protein); CDV36_014885 (TLC domain-containing protein); CDV36_014710 (Fungal_trans domain-containing protein); CDV36_012991 (Uncharacterized protein); CDV36_012495 (Fungal_trans domain-containing protein); CDV36_012488 (Uncharacterized protein); CDV36_011983 (Uncharacterized protein); CDV36_011541 (Uncharacterized protein); CDV36_010352 (Uncharacterized protein); CDV36_009870 (Uncharacterized protein); CDV36_009120 (Uncharacterized protein); CDV36_007923 (Uncharacterized protein); CDV36_008140 (Uncharacterized protein); CDV36_006942 (DUF3883 domain-containing protein); CDV36_004386 (Calpain catalytic domain-containing protein); CDV36_001309 (Uncharacterized protein); CDV36_001171 (Uncharacterized protein); CDV36_000973 (ANK_REP_REGION domain-containing protein); CDV36_000972 (Uncharacterized protein); CDV36_001031 (Uncharacterized protein)
Mostly uncharacterized, incl. Intermediate filament, and Protein of unknown function DUF6601: CDV36_016639 (Velvet domain-containing protein); CDV36_015218 (Fungal_trans domain-containing protein); CDV36_015000 (Uncharacterized protein); CDV36_014885 (TLC domain-containing protein); CDV36_011983 (Uncharacterized protein); CDV36_011541 (Uncharacterized protein); CDV36_010352 (Uncharacterized protein); CDV36_009870 (Uncharacterized protein); CDV36_009120 (Uncharacterized protein); CDV36_007923 (Uncharacterized protein); CDV36_008140 (Uncharacterized protein); CDV36_004386 (Calpain catalytic domain-containing protein); CDV36_001171 (Uncharacterized protein); CDV36_000973 (ANK_REP_REGION domain-containing protein); CDV36_000972 (Uncharacterized protein); CDV36_001031 (Uncharacterized protein)
Mixed, incl. Protein of unknown function DUF6601, and Metal-independent alpha-mannosidase: CDV36_016639 (Velvet domain-containing protein); CDV36_015000 (Uncharacterized protein); CDV36_014885 (TLC domain-containing protein); CDV36_011983 (Uncharacterized protein); CDV36_011541 (Uncharacterized protein); CDV36_010352 (Uncharacterized protein); CDV36_008140 (Uncharacterized protein); CDV36_004386 (Calpain catalytic domain-containing protein); CDV36_001171 (Uncharacterized protein); CDV36_001031 (Uncharacterized protein)
Mixed, incl. Protein of unknown function DUF6601, and TRAM/LAG1/CLN8 homology domain: CDV36_016639 (Velvet domain-containing protein); CDV36_015000 (Uncharacterized protein); CDV36_014885 (TLC domain-containing protein); CDV36_011983 (Uncharacterized protein); CDV36_004386 (Calpain catalytic domain-containing protein)
Protein of unknown function (DUF3632), and Major facilitator, sugar transporter-like: CDV36_015064 (MFS domain-containing protein); CDV36_012093 (MFS domain-containing protein); CDV36_008794 (MFS domain-containing protein); CDV36_008532 (Uncharacterized protein); CDV36_001821 (ANK_REP_REGION domain-containing protein)
Mixed, incl. Clr5 domain, and Peptidase family A1 domain: CDV36_010782 (Peptidase A1 domain-containing protein); CDV36_010538 (Clr5 domain-containing protein); CDV36_010438 (Zn(2)-C6 fungal-type domain-containing protein); CDV36_007156 (HET domain-containing protein); CDV36_005689 (Fungal_trans domain-containing protein); CDV36_000962 (Uncharacterized protein)
Mixed, incl. Sugar/inositol transporter, and Kinetochore Sim4 complex subunit FTA2: CDV36_016652 (Uncharacterized protein); CDV36_016412 (Amino_oxidase domain-containing protein); CDV36_016339 (Uncharacterized protein); CDV36_016002 (Uncharacterized protein); CDV36_015766 (MFS domain-containing protein); CDV36_015095 (MFS domain-containing protein); CDV36_014796 (MFS domain-containing protein); CDV36_013634 (Uncharacterized protein); CDV36_012966 (MFS domain-containing protein); CDV36_012949 (MFS domain-containing protein); CDV36_012510 (Glyco_hyd_65N_2 domain-containing protein); CDV36_012438 (MFS domain-containing protein); CDV36_012098 (MFS domain-containing protein); CDV36_011628 (Uncharacterized protein); CDV36_011629 (MYND-type domain-containing protein); CDV36_011587 (Uncharacterized protein); CDV36_011501 (Uncharacterized protein); CDV36_010990 (Uncharacterized protein); CDV36_010683 (MFS domain-containing protein); CDV36_010643 (MFS domain-containing protein); CDV36_010957 (Uncharacterized protein); CDV36_009981 (Uncharacterized protein); CDV36_009448 (MFS domain-containing protein); CDV36_008798 (Putative glucose transporter rco-3); CDV36_008158 (C2H2-type domain-containing protein); CDV36_008233 (Amine oxidase); CDV36_007169 (Uncharacterized protein); CDV36_006678 (Uncharacterized protein); CDV36_006481 (Uncharacterized protein); CDV36_006113 (Uncharacterized protein); CDV36_006029 (MFS domain-containing protein); CDV36_005849 (MFS domain-containing protein); CDV36_006014 (Uncharacterized protein); CDV36_005784 (Uncharacterized protein); CDV36_005685 (Uncharacterized protein); CDV36_005449 (MFS domain-containing protein); CDV36_005409 (1,3-beta-glucanosyltransferase); CDV36_004907 (MFS domain-containing protein); CDV36_005194 (Uncharacterized protein); CDV36_004765 (MFS domain-containing protein); CDV36_003740 (Uncharacterized protein); CDV36_003599 (SurE domain-containing protein); CDV36_003586 (MFS domain-containing protein); CDV36_003465 (MFS domain-containing protein); CDV36_003598 (Uncharacterized protein); CDV36_003303 (MFS domain-containing protein); CDV36_003124 (Uncharacterized protein); CDV36_003123 (Uncharacterized protein); CDV36_003290 (MFS domain-containing protein); CDV36_002889 (MFS domain-containing protein); CDV36_002828 (MFS domain-containing protein); CDV36_002769 (MFS domain-containing protein); CDV36_002288 (MFS domain-containing protein); CDV36_001966 (MFS domain-containing protein); CDV36_000755 (Uncharacterized protein); CDV36_000189 (MFS domain-containing protein)
Mixed, incl. Kinetochore Sim4 complex subunit FTA2, and Sugar/inositol transporter: CDV36_016652 (Uncharacterized protein); CDV36_016412 (Amino_oxidase domain-containing protein); CDV36_016339 (Uncharacterized protein); CDV36_016002 (Uncharacterized protein); CDV36_015766 (MFS domain-containing protein); CDV36_015095 (MFS domain-containing protein); CDV36_014796 (MFS domain-containing protein); CDV36_013634 (Uncharacterized protein); CDV36_012966 (MFS domain-containing protein); CDV36_012949 (MFS domain-containing protein); CDV36_012510 (Glyco_hyd_65N_2 domain-containing protein); CDV36_012438 (MFS domain-containing protein); CDV36_012098 (MFS domain-containing protein); CDV36_011628 (Uncharacterized protein); CDV36_011629 (MYND-type domain-containing protein); CDV36_011587 (Uncharacterized protein); CDV36_011501 (Uncharacterized protein); CDV36_010990 (Uncharacterized protein); CDV36_010643 (MFS domain-containing protein); CDV36_010957 (Uncharacterized protein); CDV36_009981 (Uncharacterized protein); CDV36_009448 (MFS domain-containing protein); CDV36_008798 (Putative glucose transporter rco-3); CDV36_008158 (C2H2-type domain-containing protein); CDV36_006678 (Uncharacterized protein); CDV36_006481 (Uncharacterized protein); CDV36_006113 (Uncharacterized protein); CDV36_006029 (MFS domain-containing protein); CDV36_005849 (MFS domain-containing protein); CDV36_006014 (Uncharacterized protein); CDV36_005784 (Uncharacterized protein); CDV36_005685 (Uncharacterized protein); CDV36_005449 (MFS domain-containing protein); CDV36_005409 (1,3-beta-glucanosyltransferase); CDV36_004907 (MFS domain-containing protein); CDV36_005194 (Uncharacterized protein); CDV36_004765 (MFS domain-containing protein); CDV36_003740 (Uncharacterized protein); CDV36_003599 (SurE domain-containing protein); CDV36_003465 (MFS domain-containing protein); CDV36_003598 (Uncharacterized protein); CDV36_003124 (Uncharacterized protein); CDV36_003123 (Uncharacterized protein); CDV36_002889 (MFS domain-containing protein); CDV36_002828 (MFS domain-containing protein); CDV36_002769 (MFS domain-containing protein); CDV36_002288 (MFS domain-containing protein); CDV36_001966 (MFS domain-containing protein); CDV36_000755 (Uncharacterized protein); CDV36_000189 (MFS domain-containing protein)
Sugar/inositol transporter, and Kinetochore Sim4 complex subunit FTA2: CDV36_016339 (Uncharacterized protein); CDV36_015766 (MFS domain-containing protein); CDV36_015095 (MFS domain-containing protein); CDV36_014796 (MFS domain-containing protein); CDV36_012966 (MFS domain-containing protein); CDV36_012949 (MFS domain-containing protein); CDV36_012438 (MFS domain-containing protein); CDV36_012098 (MFS domain-containing protein); CDV36_010643 (MFS domain-containing protein); CDV36_010957 (Uncharacterized protein); CDV36_009981 (Uncharacterized protein); CDV36_009448 (MFS domain-containing protein); CDV36_008798 (Putative glucose transporter rco-3); CDV36_006029 (MFS domain-containing protein); CDV36_005849 (MFS domain-containing protein); CDV36_005685 (Uncharacterized protein); CDV36_005449 (MFS domain-containing protein); CDV36_005194 (Uncharacterized protein); CDV36_004765 (MFS domain-containing protein); CDV36_003740 (Uncharacterized protein); CDV36_003599 (SurE domain-containing protein); CDV36_003465 (MFS domain-containing protein); CDV36_003598 (Uncharacterized protein); CDV36_002889 (MFS domain-containing protein); CDV36_002769 (MFS domain-containing protein); CDV36_002288 (MFS domain-containing protein); CDV36_001966 (MFS domain-containing protein); CDV36_000189 (MFS domain-containing protein)
Sugar/inositol transporter, and Survival protein SurE: CDV36_016339 (Uncharacterized protein); CDV36_015095 (MFS domain-containing protein); CDV36_014796 (MFS domain-containing protein); CDV36_012966 (MFS domain-containing protein); CDV36_012438 (MFS domain-containing protein); CDV36_012098 (MFS domain-containing protein); CDV36_010643 (MFS domain-containing protein); CDV36_009981 (Uncharacterized protein); CDV36_009448 (MFS domain-containing protein); CDV36_008798 (Putative glucose transporter rco-3); CDV36_005685 (Uncharacterized protein); CDV36_003599 (SurE domain-containing protein); CDV36_003598 (Uncharacterized protein); CDV36_002889 (MFS domain-containing protein); CDV36_002769 (MFS domain-containing protein); CDV36_002288 (MFS domain-containing protein); CDV36_001966 (MFS domain-containing protein); CDV36_000189 (MFS domain-containing protein)
Mixed, incl. Sugar transport, and Kinetochore Sim4 complex subunit FTA2: CDV36_016339 (Uncharacterized protein); CDV36_015095 (MFS domain-containing protein); CDV36_012098 (MFS domain-containing protein); CDV36_010643 (MFS domain-containing protein); CDV36_009981 (Uncharacterized protein); CDV36_009448 (MFS domain-containing protein); CDV36_008798 (Putative glucose transporter rco-3); CDV36_005685 (Uncharacterized protein); CDV36_002889 (MFS domain-containing protein); CDV36_002288 (MFS domain-containing protein)
Sugar transport, and Sugar/inositol transporter: CDV36_015095 (MFS domain-containing protein); CDV36_009448 (MFS domain-containing protein); CDV36_008798 (Putative glucose transporter rco-3); CDV36_002889 (MFS domain-containing protein); CDV36_002288 (MFS domain-containing protein)
Mixed, incl. Survival protein SurE, and Ribosomal protein L1p/L10e family: CDV36_014796 (MFS domain-containing protein); CDV36_012966 (MFS domain-containing protein); CDV36_003599 (SurE domain-containing protein); CDV36_003598 (Uncharacterized protein); CDV36_001966 (MFS domain-containing protein)
Mixed, incl. Glycine-rich domain-containing protein-like , and Epidermis development: CDV36_015218 (Fungal_trans domain-containing protein); CDV36_009120 (Uncharacterized protein); CDV36_007923 (Uncharacterized protein); CDV36_000973 (ANK_REP_REGION domain-containing protein); CDV36_000972 (Uncharacterized protein)
Mixed, incl. Kinetochore Sim4 complex subunit FTA2, and Biological process involved in intraspecies interaction between organisms: CDV36_015766 (MFS domain-containing protein); CDV36_012949 (MFS domain-containing protein); CDV36_010957 (Uncharacterized protein); CDV36_006029 (MFS domain-containing protein); CDV36_005849 (MFS domain-containing protein); CDV36_005449 (MFS domain-containing protein); CDV36_005194 (Uncharacterized protein); CDV36_004765 (MFS domain-containing protein); CDV36_003740 (Uncharacterized protein); CDV36_003465 (MFS domain-containing protein)
Carbohydrate:proton symporter activity, and Sugar transporter, conserved site: CDV36_015766 (MFS domain-containing protein); CDV36_012949 (MFS domain-containing protein); CDV36_006029 (MFS domain-containing protein); CDV36_005449 (MFS domain-containing protein); CDV36_004765 (MFS domain-containing protein)
Mixed, incl. Kinetochore Sim4 complex subunit FTA2, and Telomerase holoenzyme complex: CDV36_016652 (Uncharacterized protein); CDV36_016412 (Amino_oxidase domain-containing protein); CDV36_016002 (Uncharacterized protein); CDV36_013634 (Uncharacterized protein); CDV36_012510 (Glyco_hyd_65N_2 domain-containing protein); CDV36_011628 (Uncharacterized protein); CDV36_011629 (MYND-type domain-containing protein); CDV36_011587 (Uncharacterized protein); CDV36_011501 (Uncharacterized protein); CDV36_010990 (Uncharacterized protein); CDV36_008158 (C2H2-type domain-containing protein); CDV36_006678 (Uncharacterized protein); CDV36_006481 (Uncharacterized protein); CDV36_006113 (Uncharacterized protein); CDV36_006014 (Uncharacterized protein); CDV36_005784 (Uncharacterized protein); CDV36_005409 (1,3-beta-glucanosyltransferase); CDV36_004907 (MFS domain-containing protein); CDV36_003124 (Uncharacterized protein); CDV36_003123 (Uncharacterized protein); CDV36_002828 (MFS domain-containing protein); CDV36_000755 (Uncharacterized protein)
Mixed, incl. Telomerase holoenzyme complex, and N,N-dimethylaniline monooxygenase activity: CDV36_016652 (Uncharacterized protein); CDV36_016002 (Uncharacterized protein); CDV36_013634 (Uncharacterized protein); CDV36_012510 (Glyco_hyd_65N_2 domain-containing protein); CDV36_011628 (Uncharacterized protein); CDV36_011629 (MYND-type domain-containing protein); CDV36_008158 (C2H2-type domain-containing protein); CDV36_006678 (Uncharacterized protein); CDV36_006481 (Uncharacterized protein); CDV36_006014 (Uncharacterized protein); CDV36_005784 (Uncharacterized protein); CDV36_005409 (1,3-beta-glucanosyltransferase); CDV36_003124 (Uncharacterized protein); CDV36_003123 (Uncharacterized protein)
Mixed, incl. Alpha-L-fucosidase, and Cell wall (1->3)-beta-D-glucan metabolic process: CDV36_016652 (Uncharacterized protein); CDV36_016002 (Uncharacterized protein); CDV36_013634 (Uncharacterized protein); CDV36_012510 (Glyco_hyd_65N_2 domain-containing protein); CDV36_006481 (Uncharacterized protein); CDV36_006014 (Uncharacterized protein); CDV36_005784 (Uncharacterized protein); CDV36_005409 (1,3-beta-glucanosyltransferase)
Mixed, incl. Telomerase holoenzyme complex, and Zinc finger, MYND-type: CDV36_011628 (Uncharacterized protein); CDV36_011629 (MYND-type domain-containing protein); CDV36_008158 (C2H2-type domain-containing protein); CDV36_006678 (Uncharacterized protein); CDV36_003124 (Uncharacterized protein); CDV36_003123 (Uncharacterized protein)
Kinetochore Sim4 complex subunit FTA2, and Spermine catabolic process: CDV36_016412 (Amino_oxidase domain-containing protein); CDV36_011587 (Uncharacterized protein); CDV36_011501 (Uncharacterized protein); CDV36_006113 (Uncharacterized protein); CDV36_004907 (MFS domain-containing protein); CDV36_002828 (MFS domain-containing protein)
Histidine kinase/HSP90-like ATPase superfamily, and Fungal specific transcription factor domain: CDV36_014710 (Fungal_trans domain-containing protein); CDV36_012991 (Uncharacterized protein); CDV36_012495 (Fungal_trans domain-containing protein); CDV36_012488 (Uncharacterized protein); CDV36_006942 (DUF3883 domain-containing protein); CDV36_001309 (Uncharacterized protein)
Sphingolipid de novo biosynthesis, and Fungal trichothecene efflux pump (TRI12): CDV36_015102 (MFS domain-containing protein); CDV36_014813 (Uncharacterized protein); CDV36_014527 (MFS domain-containing protein); CDV36_014464 (MFS domain-containing protein); CDV36_014373 (MFS domain-containing protein); CDV36_014012 (MFS domain-containing protein); CDV36_013749 (MFS domain-containing protein); CDV36_013834 (MFS domain-containing protein); CDV36_013378 (MFS domain-containing protein); CDV36_012843 (MFS domain-containing protein); CDV36_012291 (MFS domain-containing protein); CDV36_012172 (MFS domain-containing protein); CDV36_012135 (MFS domain-containing protein); CDV36_011941 (Gal_mutarotas_2 domain-containing protein); CDV36_010975 (MFS domain-containing protein); CDV36_010952 (MFS domain-containing protein); CDV36_009962 (Uncharacterized protein); CDV36_009640 (MFS domain-containing protein); CDV36_008649 (MFS domain-containing protein); CDV36_008126 (Uncharacterized protein); CDV36_008159 (Uncharacterized protein); CDV36_008091 (F-box domain-containing protein); CDV36_007752 (MFS domain-containing protein); CDV36_007504 (MFS domain-containing protein); CDV36_007499 (MFS domain-containing protein); CDV36_006765 (MFS domain-containing protein); CDV36_006713 (MFS domain-containing protein); CDV36_006691 (MFS domain-containing protein); CDV36_006430 (MFS domain-containing protein); CDV36_005665 (MFS domain-containing protein); CDV36_005913 (Uncharacterized protein); CDV36_005540 (MFS domain-containing protein); CDV36_005049 (MFS domain-containing protein); CDV36_004416 (MFS domain-containing protein); CDV36_004246 (MFS domain-containing protein); CDV36_004017 (MFS domain-containing protein); CDV36_003836 (MFS domain-containing protein); CDV36_003747 (MFS domain-containing protein); CDV36_003625 (MFS domain-containing protein); CDV36_002563 (MFS domain-containing protein); CDV36_002574 (MFS domain-containing protein); CDV36_002813 (MFS domain-containing protein); CDV36_002353 (MFS domain-containing protein); CDV36_002270 (MFS domain-containing protein); CDV36_002424 (MFS domain-containing protein); CDV36_002374 (MFS domain-containing protein); CDV36_001940 (MFS domain-containing protein); CDV36_001826 (MFS domain-containing protein); CDV36_001609 (MFS domain-containing protein); CDV36_002064 (MFS domain-containing protein); CDV36_001807 (MFS domain-containing protein); CDV36_001417 (MFS domain-containing protein); CDV36_001259 (MFS domain-containing protein); CDV36_000758 (MFS domain-containing protein); CDV36_000101 (MFS domain-containing protein); CDV36_000016 (Uncharacterized protein)
Sphingolipid de novo biosynthesis, and Fungal trichothecene efflux pump (TRI12): CDV36_015102 (MFS domain-containing protein); CDV36_014813 (Uncharacterized protein); CDV36_014527 (MFS domain-containing protein); CDV36_014464 (MFS domain-containing protein); CDV36_014373 (MFS domain-containing protein); CDV36_014012 (MFS domain-containing protein); CDV36_013749 (MFS domain-containing protein); CDV36_013834 (MFS domain-containing protein); CDV36_013378 (MFS domain-containing protein); CDV36_012843 (MFS domain-containing protein); CDV36_012291 (MFS domain-containing protein); CDV36_012172 (MFS domain-containing protein); CDV36_012135 (MFS domain-containing protein); CDV36_011941 (Gal_mutarotas_2 domain-containing protein); CDV36_010975 (MFS domain-containing protein); CDV36_010952 (MFS domain-containing protein); CDV36_009962 (Uncharacterized protein); CDV36_009640 (MFS domain-containing protein); CDV36_008649 (MFS domain-containing protein); CDV36_008126 (Uncharacterized protein); CDV36_008159 (Uncharacterized protein); CDV36_008091 (F-box domain-containing protein); CDV36_007504 (MFS domain-containing protein); CDV36_007499 (MFS domain-containing protein); CDV36_006713 (MFS domain-containing protein); CDV36_006691 (MFS domain-containing protein); CDV36_006430 (MFS domain-containing protein); CDV36_005665 (MFS domain-containing protein); CDV36_005913 (Uncharacterized protein); CDV36_005540 (MFS domain-containing protein); CDV36_005049 (MFS domain-containing protein); CDV36_004416 (MFS domain-containing protein); CDV36_004017 (MFS domain-containing protein); CDV36_003836 (MFS domain-containing protein); CDV36_003747 (MFS domain-containing protein); CDV36_003625 (MFS domain-containing protein); CDV36_002563 (MFS domain-containing protein); CDV36_002574 (MFS domain-containing protein); CDV36_002813 (MFS domain-containing protein); CDV36_002353 (MFS domain-containing protein); CDV36_002270 (MFS domain-containing protein); CDV36_002424 (MFS domain-containing protein); CDV36_002374 (MFS domain-containing protein); CDV36_001826 (MFS domain-containing protein); CDV36_001609 (MFS domain-containing protein); CDV36_002064 (MFS domain-containing protein); CDV36_001807 (MFS domain-containing protein); CDV36_001417 (MFS domain-containing protein); CDV36_001259 (MFS domain-containing protein); CDV36_000758 (MFS domain-containing protein); CDV36_000016 (Uncharacterized protein)
